glutathione biosynthesis

Organism: Synechococcus elongatus PCC 7942
Source: SynelCyc 26.5
This pathway was predicted computationally in this organism.

Reactions in order:
1. L-cysteine + L-glutamate + ATP => H+ + γ-L-glutamyl-L-cysteine + phosphate + ADP (EC 6.3.2.2; GLUTCYSLIG-RXN)
   enzyme: Glutamate--cysteine ligase, putative, encoded by gshA (SYNPCC7942_2253)
2. glycine + γ-L-glutamyl-L-cysteine + ATP => H+ + glutathione + phosphate + ADP (EC 6.3.2.3; GLUTATHIONE-SYN-RXN)
   enzyme: glutathione synthetase, encoded by gshB (SYNPCC7942_2324); located in cytosol; evidence: experimental, PMID 9308172

Genes (2): gshA, gshB

Identifier: GLUTATHIONESYN-PWY
Pathway class: Reductant Biosynthesis
Evidence: computational
